9627 (GEMsforTrophicLevels): Transport reactions (part 17 of 20)
Organism: Vulpes vulpes
4157 reactions and 602 genes.

reaction | equation | compartment | EC | gene rule | PMID
CE4968tm: Isovalerylglycine Transport, Mitochondrial | isovalerylglycine [mitochondria] → isovalerylglycine [cytosol] | several | - | - | -
ACTYRtc: Transport of N-Acetyl-Tyrosine into Cytosol | N-Acetyl-Tyrosine [mitochondria] → N-Acetyl-Tyrosine [cytosol] | several | - | - | 7705801, 2507878, 11005799
ACTYRte: Secretion of N-Acetyl-Tyrosine | N-Acetyl-Tyrosine [cytosol] → N-Acetyl-Tyrosine [extracellular] | several | - | - | 7705801, 2507878, 11005799
SUCACETOte: Transport of Succinylacetone | Succinylacetone [cytosol] → Succinylacetone [extracellular] | several | - | - | -
NACVANALAtm: Transport of Acetyl-Vanilalanine | N-Acetylvanilalanine [mitochondria] → N-Acetylvanilalanine [cytosol] | several | - | - | -
NACVANALAte: Secretion of Acetyl-Vanilalanine | N-Acetylvanilalanine [cytosol] → N-Acetylvanilalanine [extracellular] | several | - | - | -
VANILLACte: Secretion of Vanil-Lactate | Vanil-Lactate [cytosol] → Vanil-Lactate [extracellular] | several | - | - | -
2H3MVte: Transport of 2-Hydroxy-3-Methyl-Valerate | 2-Hydroxy-3-Methyl-Valerate [cytosol] ⇌ 2-Hydroxy-3-Methyl-Valerate [extracellular] | several | - | - | -
2HIVte: Transport of 2-Hydroxy-Isovalerate | 2-Hydroxy-Isovalerate [cytosol] ⇌ 2-Hydroxy-Isovalerate [extracellular] | several | - | - | -
2M3HBUtm: Transport of 2-Methyl-3-Hydroxy-Butyrate, Mitochondrial | 2-Methyl-3-Hydroxy-Butyrate [mitochondria] → 2-Methyl-3-Hydroxy-Butyrate [cytosol] | several | - | - | -
2M3HBUte: Transport of 2-Methyl-3-Hydroxy-Butyrate, Extracellular | 2-Methyl-3-Hydroxy-Butyrate [cytosol] → 2-Methyl-3-Hydroxy-Butyrate [extracellular] | several | - | - | -
2M3OVACtm: Transport of 2-Methyl-3-Oxo-Valerate, Mitochondrial | 2-Methyl-3-Oxo-Valerate [mitochondria] → 2-Methyl-3-Oxo-Valerate [cytosol] | several | - | - | -
2M3HVACte: Transport of 2-Methyl-3-Hydroxy-Valerate | 2-Methyl-3-Hydroxy-Valerate [cytosol] → 2-Methyl-3-Hydroxy-Valerate [extracellular] | several | - | - | -
3H3MGLTte: Transport of 3-Hydroxy-3-Methyl-Glutarate | 3-Hydroxy-3-Methyl-Glutarate [cytosol] → 3-Hydroxy-3-Methyl-Glutarate [extracellular] | several | - | - | -
3MGLUTACtm: Transport of 3-Methyl-Glutaconate, Mitochondrial | 3-Methyl-Glutaconate [mitochondria] → 3-Methyl-Glutaconate [cytosol] | several | - | - | -
3MGLUTACte: Transport of 3-Methyl-Glutaconate, Extracellular | 3-Methyl-Glutaconate [cytosol] → 3-Methyl-Glutaconate [extracellular] | several | - | - | -
3MGLUTRte: Transport of 3-Methyl-Glutarate | 3-Methyl-Glutarate [cytosol] → 3-Methyl-Glutarate [extracellular] | several | - | - | -
PPIOGLYtm: Transport of Propionyl-Glycine, Mitochondrial | Propionyl-Glycine [mitochondria] → Propionyl-Glycine [cytosol] | several | - | - | -
PPIOGLYte: Transport of Propionyl-Glycine, Extracellular | Propionyl-Glycine [cytosol] → Propionyl-Glycine [extracellular] | several | - | - | -
MVLACte: Transport of Mevalonate-Lactone | Mevalonate-Lactone [cytosol] → Mevalonate-Lactone [extracellular] | several | - | - | 11522061
TIGGLYtm: Transport of Tiglylglycine, Mitochondrial | Tiglyl Glycine [mitochondria] → Tiglyl Glycine [cytosol] | several | - | - | -
TIGGLYte: Transport of Tiglylglycine, Extracellular | Tiglyl Glycine [cytosol] → Tiglyl Glycine [extracellular] | several | - | - | -
3OHGLUTACtm: Transport of 3-Hydroxy-Glutarate, Mitochondrial | 3-Hydroxy-Glutarate [mitochondria] → 3-Hydroxy-Glutarate [cytosol] | several | - | - | 16573641, 18348873, 16111821
3OHGLUTACte: Transport of 3-Hydroxy-Glutarate, Extracellular | 3-Hydroxy-Glutarate [cytosol] → 3-Hydroxy-Glutarate [extracellular] | several | - | - | 16573641, 18348873, 16111821
GLUTCONtm: Transport of Glutaconate, Mitochondrial | Glutaconate [mitochondria] → Glutaconate [cytosol] | several | - | - | 15922108
GLUTCONte: Transport of Glutaconate, Extracellular | Glutaconate [cytosol] → Glutaconate [extracellular] | several | - | - | 15922108
3HIVActm: Transport of 3-Hydroxy-Isovalerate, Mitochondrial | 3-Hydroxyisovaleric Acid [mitochondria] → 3-Hydroxyisovaleric Acid [cytosol] | several | - | - | 4684367, 7116632
3HIVActe: Transport of 3-Hydroxy-Isovalerate, Extracellular | 3-Hydroxyisovaleric Acid [cytosol] → 3-Hydroxyisovaleric Acid [extracellular] | several | - | - | 4684367, 7116632
3HADPACtxc: Transport of 3-Hydroxy-Adipate, Peroxisomal | 3-Hydroxy-Adipate [peroxisome] → 3-Hydroxy-Adipate [cytosol] | several | - | - | 2739576
3HADPACte: Transport of 3-Hydroxy-Adipate, Extracellular | 3-Hydroxy-Adipate [cytosol] → 3-Hydroxy-Adipate [extracellular] | several | - | - | 2739576
3OHSEBACtxc: Transportof 3-Hydroxy-Sebacic Acid, Peroxisomal | 3-Hydroxy-Sebacic Acid [peroxisome] → 3-Hydroxy-Sebacic Acid [cytosol] | several | - | - | 8295400, 14708889, 1444166
3OHSEBACte: Transport of 3-Hydroxy-Sebacic Acid, Extracellular | 3-Hydroxy-Sebacic Acid [cytosol] → 3-Hydroxy-Sebacic Acid [extracellular] | several | 2.3.1.1 | - | 8295400, 14708889, 1444166
3OHSUBACtxc: Transport of 3-Hydoxy-Suberic Acid, Peroxisomal | 3-Hydoxy-Suberic Acid [peroxisome] → 3-Hydoxy-Suberic Acid [cytosol] | several | - | - | 2001377
3OHSUBACte: Transport of 3-Hydoxy-Suberic Acid, Extracellular | 3-Hydoxy-Suberic Acid [cytosol] → 3-Hydoxy-Suberic Acid [extracellular] | several | - | - | 2001377
5OHHEXAte: Transport of 5-Hydroxy-Hexanoate, Extracellular | 5-Hydroxyhexanoic Acid [cytosol] → 5-Hydroxyhexanoic Acid [extracellular] | several | 2.6.1.2 | - | 8371066
7OHOCTAte: Transport of 7-Hydroxy-Octanoate, Extracellular | 7-Hydroxy-Octanoate [cytosol] → 7-Hydroxy-Octanoate [extracellular] | several | - | - | 8799296, 2094705
ETHMALACte: Transport of Ethylmalonic Acid | Ethylmalonic Acid [cytosol] → Ethylmalonic Acid [extracellular] | several | - | - | 500826, 8283379, 22133302, 8725270
HEXGLYte: Transport of Hexanoyl-Glycine | Hexanoyl-Glycine [cytosol] → Hexanoyl-Glycine [extracellular] | several | - | - | 500826, 8283379, 22133302, 8725270
METHSUCCte: Transport of Methyl-Succinate | Methyl-Succinate [cytosol] → Methyl-Succinate [extracellular] | several | - | - | 8799296, 2094705
SUBGLYte: Transport of Suberyl-Glycine | Suberyl-Glycine [cytosol] → Suberyl-Glycine [extracellular] | several | - | - | 2775902, 947635
4OHBUTtmc: Transport of 4-Hydroxy-Butyrate, Mitochondrial | 4-Hydroxy-Butyrate [mitochondria] → 4-Hydroxy-Butyrate [cytosol] | several | - | - | 9553943, 3126356
4OHBUTtce: Transport of 4-Hydroxy-Butyrate, Extracellular | 4-Hydroxy-Butyrate [cytosol] → 4-Hydroxy-Butyrate [extracellular] | several | - | - | 9553943, 3126356
AK2LGCHOLABCt: 1-Alkyl 2-Acylglycerol 3-Phosphocholine Transport | 1-alkyl-2-lysoglycerol-3-phosphocholine [cytosol] + ATP [cytosol] + H2O [cytosol] → 1-alkyl-2-lysoglycerol-3-phosphocholine [extracellular] + ADP [cytosol] + H+ [cytosol] + Pi [cytosol] | several | 3.6.3.44, 3.6.3.1 | ATP8B2 or ATP10A or ATP8B1 or ABCA1 | 9070263, 11355874, 25947375
PAFABCt: Transport of 1-Alkyl 2-Acteylglycerol 3-Phosphocholine | 2-acetyl-1-alkyl-sn-glycero-3-phosphocholine [cytosol] + ATP [cytosol] + H2O [cytosol] → 2-acetyl-1-alkyl-sn-glycero-3-phosphocholine [extracellular] + ADP [cytosol] + H+ [cytosol] + Pi [cytosol] | several | 3.6.3.44, 3.6.3.1 | ATP8B2 or ATP10A or ATP8B1 or ABCA1 | 9070263, 11355874, 25947375
SPHMYLN_HsSECt: Transport of Sphingomyeline | SM pool [cytosol] → SM pool [extracellular] | several | - | - | -
DIGALSGALSIDEATPte: Extracellular Transport of Digalactosylceramidesulfate, Active Transport | ATP [cytosol] + digalactosylceramidesulfate [cytosol] + H2O [cytosol] → ADP [cytosol] + digalactosylceramidesulfate [extracellular] + H+ [cytosol] + Pi [cytosol] | several | 3.6.3.44 | ABCB1 or ABCC1 | -
SPHMYLN_HsATPte: Extracellular Transport of Sphingomyeline, Active Transport | ATP [cytosol] + H2O [cytosol] + SM pool [cytosol] → ADP [cytosol] + H+ [cytosol] + Pi [cytosol] + SM pool [extracellular] | several | 3.6.3.44 | ABCB1 or ABCC1 | -
2HYDOGte: Transport of 2-Hydroxy-Glutarate, Extracellular | 2-Hydroxy-Glutarate [cytosol] → 2-Hydroxy-Glutarate [extracellular] | several | - | - | 16573641
GLUTARte: Transport of Glutarate, Extracellular | Glutarate [cytosol] → Glutarate [extracellular] | several | - | - | -
THEXDDtm: Transport of 7Z, 10Z-Hexadecadienoic Acid into Cytosol | 7Z,10Z-Hexadecadienoic Acid [mitochondria] + H+ [inner mitochondria] → H+ [mitochondria] + 7Z,10Z-Hexadecadienoic Acid [cytosol] | several | - | UCP1 | 20388489, 18628202, 11446442, 10428973
THEXDDte: Transport of 7Z, 10Z-Hexadecadienoic Acid into Extracellular Space | ATP [cytosol] + H2O [cytosol] + 7Z,10Z-Hexadecadienoic Acid [cytosol] → ADP [cytosol] + H+ [cytosol] + Pi [cytosol] + 7Z,10Z-Hexadecadienoic Acid [extracellular] | several | - | - | 24653705, 9831619, 5555776, 23104810
HEXDTRtm: Transport of 7, 10, 13-Hexadecatrienoic Acid into Cytosol | (Z,Z,Z)-7,10,13-Hexadecatrienoic Acid [mitochondria] + H+ [inner mitochondria] → H+ [mitochondria] + (Z,Z,Z)-7,10,13-Hexadecatrienoic Acid [cytosol] | several | - | UCP1 | 20388489, 18628202, 11446442, 10428973
HEXDTRte: Transport of 7, 10, 13-Hexadecatrienoic Acid into Extracellular Space | ATP [cytosol] + H2O [cytosol] + (Z,Z,Z)-7,10,13-Hexadecatrienoic Acid [cytosol] → ADP [cytosol] + H+ [cytosol] + Pi [cytosol] + (Z,Z,Z)-7,10,13-Hexadecatrienoic Acid [extracellular] | several | - | - | 24653705, 9831619, 5555776, 23104810
HPDECEtm: Transport of Trans-Delta-2-Heptadecanoic Acid, Mitochondrial | Trans-Delta-2-Heptadecanoic Acid [mitochondria] + H+ [inner mitochondria] → H+ [mitochondria] + Trans-Delta-2-Heptadecanoic Acid [cytosol] | several | - | UCP1 | 20388489, 18628202, 11446442, 10428973
HPDECEte: Transport of Trans-Delta-2-Heptadecanoic Acid, Extracellular | ATP [cytosol] + H2O [cytosol] + Trans-Delta-2-Heptadecanoic Acid [cytosol] → ADP [cytosol] + H+ [cytosol] + Pi [cytosol] + Trans-Delta-2-Heptadecanoic Acid [extracellular] | several | - | - | 24653705, 9831619, 5555776, 23104810
EIC21114TRte: Transport of Trans, Cis, Cis-2, 11, 14-Eicosatrienoic Acid | ATP [cytosol] + H2O [cytosol] + Trans,Cis,Cis-2,11,14-Eicosatrienoic Acid [cytosol] → ADP [cytosol] + H+ [cytosol] + Pi [cytosol] + Trans,Cis,Cis-2,11,14-Eicosatrienoic Acid [extracellular] | several | - | - | -
5EIPENCtm: Transport of 5, 8, 11, 14, 17-Eicosapentenoic Acid, Mitochondrial | 5,8,11,14,17-Eicosapentenoic Acid [mitochondria] + H+ [inner mitochondria] → H+ [mitochondria] + 5,8,11,14,17-Eicosapentenoic Acid [cytosol] | several | - | UCP1 | 20388489, 18628202, 11446442, 10428973
5EIPENCte: Transport of 5, 8, 11, 14, 17-Eicosapentenoic Acid, Extracellular Space | ATP [cytosol] + H2O [cytosol] + 5,8,11,14,17-Eicosapentenoic Acid [cytosol] → ADP [cytosol] + H+ [cytosol] + Pi [cytosol] + 5,8,11,14,17-Eicosapentenoic Acid [extracellular] | several | - | - | 24653705, 9831619, 5555776, 23104810
ANDRSTNDNte: Transport of Androst-4-Ene-3, 17-Dione, Extracellular | 4-androstene-3,17-dione [cytosol] + ATP [cytosol] + H2O [cytosol] → ADP [cytosol] + H+ [cytosol] + Pi [cytosol] + 4-androstene-3,17-dione [extracellular] | several | - | ABCB1 | 15290871
CE2209te: Transport of 5Alpha-Androstane-3Alpha, 17Beta-Diol, Extracellular | 5alpha-androstane-3alpha,17beta-diol [cytosol] + ATP [cytosol] + H2O [cytosol] → ADP [cytosol] + H+ [cytosol] + Pi [cytosol] + 5alpha-androstane-3alpha,17beta-diol [extracellular] | several | - | ABCB1 | 15290871
C05301te: Transport of 2-Hydroxyestradiol-17Beta, Extracellular | 2-hydroxyestradiol-17beta [cytosol] + ATP [cytosol] + H2O [cytosol] → ADP [cytosol] + H+ [cytosol] + Pi [cytosol] + 2-hydroxyestradiol-17beta [extracellular] | several | - | ABCB1 | 15290871
C05299te: Transport of 2-Methoxyestrone, Extracellular | 2-methoxyestrone [cytosol] + ATP [cytosol] + H2O [cytosol] → ADP [cytosol] + H+ [cytosol] + Pi [cytosol] + 2-methoxyestrone [extracellular] | several | - | ABCB1 | 15290871
C05302te: Transport of 2-Methoxyestradiol-17Beta, Extracellular | 2-methoxyestradiol-17beta [cytosol] + ATP [cytosol] + H2O [cytosol] → ADP [cytosol] + H+ [cytosol] + Pi [cytosol] + 2-methoxyestradiol-17beta [extracellular] | several | - | ABCB1 | 15290871
CE5072te: Transport of 21-Hydroxyallopregnanolone, Extracellular | 21-hydroxyallopregnanolone [cytosol] + ATP [cytosol] + H2O [cytosol] → ADP [cytosol] + H+ [cytosol] + Pi [cytosol] + 21-hydroxyallopregnanolone [extracellular] | several | - | ABCB1 | 15290871
11DOCRTSLte: Transport of 11-Deoxycortisol, Extracellular | 11-deoxycortisol [cytosol] + ATP [cytosol] + H2O [cytosol] → ADP [cytosol] + H+ [cytosol] + Pi [cytosol] + 11-deoxycortisol [extracellular] | several | - | ABCB1 | 15290871
11DOCRTSTRNte: Transport of 11-Deoxycorticosterone, Extracellular | 11-deoxycorticosterone [cytosol] + ATP [cytosol] + H2O [cytosol] → ADP [cytosol] + H+ [cytosol] + Pi [cytosol] + 11-deoxycorticosterone [extracellular] | several | - | ABCB1 | 15290871
PRGNLONEte: Transport of Pregnenolone, Extracellular | ATP [cytosol] + H2O [cytosol] + pregnenolone [cytosol] → ADP [cytosol] + H+ [cytosol] + Pi [cytosol] + pregnenolone [extracellular] | several | - | ABCB1 | 15290871
CE2211te: Transport of Allopregnanolone, Extracellular | allopregnanolone [cytosol] + ATP [cytosol] + H2O [cytosol] → ADP [cytosol] + H+ [cytosol] + Pi [cytosol] + allopregnanolone [extracellular] | several | - | ABCB1 | 15290871
17AHPRGSTRNte: Transport of 17Alpha-Hydroxyprogesterone, Extracellular | 17alpha-hydroxyprogesterone [cytosol] + ATP [cytosol] + H2O [cytosol] → ADP [cytosol] + H+ [cytosol] + Pi [cytosol] + 17alpha-hydroxyprogesterone [extracellular] | several | - | ABCB1 | 15290871
17AHPRGNLONEte: Transport of 17Alpha-Hydroxypregnenolone, Extracellular | 17alpha-hydroxypregnenolone [cytosol] + ATP [cytosol] + H2O [cytosol] → ADP [cytosol] + H+ [cytosol] + Pi [cytosol] + 17alpha-hydroxypregnenolone [extracellular] | several | - | ABCB1 | 15290871
C03681te: Transport of 5Alpha-Pregnane-3, 20-Dione, Extracellular | 5alpha-pregnane-3,20-dione [cytosol] + ATP [cytosol] + H2O [cytosol] → ADP [cytosol] + H+ [cytosol] + Pi [cytosol] + 5alpha-pregnane-3,20-dione [extracellular] | several | - | ABCB1 | 15290871
PRGNLONESte: Transport of Pregnenolone Sulfate, Extracellular | ATP [cytosol] + H2O [cytosol] + pregnenolone sulfate [cytosol] → ADP [cytosol] + H+ [cytosol] + Pi [cytosol] + pregnenolone sulfate [extracellular] | several | - | ABCB1 | 15290871
CE1352te: Transport of 17Alpha-Hydroxypregnenolone Sulfate, Extracellular | 17alpha-hydroxypregnenolone sulfate [cytosol] + ATP [cytosol] + H2O [cytosol] → ADP [cytosol] + H+ [cytosol] + Pi [cytosol] + 17alpha-hydroxypregnenolone sulfate [extracellular] | several | - | ABCB1 | 15290871
CE2006te: Transport (ATP-Dependent) into Extracellular Space | 4-hydroxy-2-nonenal [cytosol] + ATP [cytosol] + H2O [cytosol] → ADP [cytosol] + H+ [cytosol] + Pi [cytosol] + 4-hydroxy-2-nonenal [extracellular] | several | 3.6.3.44 | ABCC1 | 17121932
GLCRt1: Transport by Glut-5 Transporter into Extracellular Space | D-glucarate [extracellular] ⇌ D-glucarate [cytosol] | several | - | LOC112924672 | 23084044
2HYOXPLCte: 2-Hydroxyphenylacetate Proton Symport, Cytosol | 2-hydroxyphenylacetate [cytosol] + H+ [cytosol] ⇌ H+ [extracellular] + 2-hydroxyphenylacetate [extracellular] | several | 3.6.3.44 | ENSVVUG00000014487 or LOC112907944 or ENSVVUG00000015995 | 15686408
N8ASPMDte: N (8)-Acetylspermidinium Transport, Cytosol | N8-acetylspermidine [cytosol] ⇌ N8-acetylspermidine [extracellular] | several | - | LOC112935152 | 23851697
MHISTAte: Facilitated Diffusion Through Uniport Oct1 into Extracellular Space | N-methylhistamine [cytosol] ⇌ N-methylhistamine [extracellular] | several | 3.6.3.44 | SLC22A3 | 12883891, 16648665
CE4890te2: Facilitated Diffusion Through Uniport Oct2 into Extracellular Space | N-methylsalsolinol [cytosol] ⇌ N-methylsalsolinol [extracellular] | several | - | SLC22A2 | 17460754
CE4890te: Transport by Pmat Transporter into Extracellular Space | H+ [cytosol] + N-methylsalsolinol [cytosol] ⇌ H+ [extracellular] + N-methylsalsolinol [extracellular] | several | 3.6.3.44 | SLC29A4 | 26376205
C09642te: Facilitated Diffusion Through Uniport Oct2 into Extracellular Space | salsolinol [cytosol] ⇌ salsolinol [extracellular] | several | 3.6.3.44 | SLC22A2 | 17460754
2OBUTt: Transport by Monocarboxylate Transporter-2 into Extracellular Space | H+ [extracellular] + 2-oxobutyrate [extracellular] ⇌ 2-oxobutyrate [cytosol] + H+ [cytosol] | several | - | SLC16A7 | 9786900
HMR_5348 | 2-oxobutyrate [cytosol] + H+ [cytosol] → 2-oxobutyrate [mitochondria] + H+ [mitochondria] | several | - | SLC16A4 or SLC16A3 or SLC16A6 or ENSVVUG00000011176 or ENSVVUG00000014487 or SLC16A7 or LOC112907944 or ENSVVUG00000015995 | 12107270, 12739169, 12829793, 17245649, 18375207, 8476015, 8557697, 9786900
HMR_5349 | 2-oxobutyrate [mitochondria] + H+ [inner mitochondria] → 2-oxobutyrate [cytosol] + H+ [mitochondria] | several | - | SLC16A4 or SLC16A3 or SLC16A6 or ENSVVUG00000011176 or ENSVVUG00000014487 or SLC16A7 or LOC112907944 or ENSVVUG00000015995 | 17603022, 6240978, 7876265
PPP9ABCte: Transport by ABCg2 into Extracellular Space | ATP [cytosol] + H2O [cytosol] + protoporphyrin [cytosol] → ADP [cytosol] + H+ [cytosol] + Pi [cytosol] + protoporphyrin [extracellular] | several | 3.6.3.44 | ENSVVUG00000005489 or ABCG2 | 20705604
TYMte2: Tyraminium Proton Symport, Cytosol | H+ [cytosol] + tyramine [cytosol] ⇌ H+ [extracellular] + tyramine [extracellular] | several | 3.6.3.44 | SLC29A4 | 16099839
TYMte: Tyraminium Transport, Cytosol | tyramine [cytosol] ⇌ tyramine [extracellular] | several | 3.6.3.44 | SLC22A2 or LOC112935152 or SLC22A3 | 16722235
TRYPTAte: Tryptaminium Transport, Cytosol | H+ [cytosol] + tryptamine [cytosol] ⇌ H+ [extracellular] + tryptamine [extracellular] | several | - | SLC29A4 | 16099839, 22396231
SELMETHte: Transport in via Sodium Symport into Extracellular Space | Na+ [extracellular] + selenomethionine [extracellular] → Na+ [cytosol] + selenomethionine [cytosol] | several | - | (ACE2 and SLC6A19) or SLC38A1 or SLC38A2 or SLC6A19 or LOC112917084 | 2723818
SELMETHt2e: Assumed Passive Diffusion into Extracellular Space | selenomethionine [extracellular] ⇌ selenomethionine [cytosol] | several | - | - | -
CE7085te: Transport (ATP-Dependent) into Extracellular Space | 5(S)-HEPE [cytosol] + ATP [cytosol] + H2O [cytosol] → ADP [cytosol] + H+ [cytosol] + Pi [cytosol] + 5(S)-HEPE [extracellular] | several | - | ABCC4 or ABCC1 | 18353444, 23945567
CE7096te: Transport (ATP-Dependent) into Extracellular Space | 5,15-DiHETE [cytosol] + ATP [cytosol] + H2O [cytosol] → ADP [cytosol] + H+ [cytosol] + Pi [cytosol] + 5,15-DiHETE [extracellular] | several | 3.6.3.44 | ABCC4 or ABCC1 | 18353444, 23945567
CE4877te: Transport (ATP-Dependent) into Extracellular Space | 15-deoxy-prostaglandin J2 [cytosol] + ATP [cytosol] + H2O [cytosol] → ADP [cytosol] + H+ [cytosol] + Pi [cytosol] + 15-deoxy-prostaglandin J2 [extracellular] | several | - | ABCC4 or ABCC1 | 12835412, 18353444
CE1447te: Transport (ATP-Dependent) into Extracellular Space | 11-dehydro-thromboxane B2 [cytosol] + ATP [cytosol] + H2O [cytosol] → ADP [cytosol] + H+ [cytosol] + Pi [cytosol] + 11-dehydro-thromboxane B2 [extracellular] | several | 3.6.3.44 | ABCC4 or ABCC1 | 12835412, 18353444
CE2705t: Transport by Ent1/Ent2 into Extracellular Space | quinonoid dihydrobiopterin [extracellular] ⇌ quinonoid dihydrobiopterin [cytosol] | several | - | SLC29A2 or SLC29A1 | 20956085
SPHS1Pt2e: Export Mediated by ATP Binding Cassette (ABC) Transporters | ATP [cytosol] + H2O [cytosol] + sphingosine-1-phosphate [cytosol] → ADP [cytosol] + H+ [cytosol] + Pi [cytosol] + sphingosine-1-phosphate [extracellular] | several | 3.6.3.44 | ABCC1 or ABCA1 | -
13DAMPPte: Facilitated Diffusion Through Uniport Octs Transporters into Extracellular Space | 1,3-diaminopropane [cytosol] ⇌ 1,3-diaminopropane [extracellular] | several | - | SLC22A2 or LOC112935152 or SLC22A3 | 23458604, 21128598
34DHPHAte: (3, 4-Dihydroxyphenyl)Acetate (Dopac) Transport, Cytosol | 3,4-dihydroxyphenylacetate [cytosol] ⇌ 3,4-dihydroxyphenylacetate [extracellular] | several | - | SLC22A8 or SLC22A6 | 14737013
34DHOXMANDte: 3, 4-Dihydroxymandelate Transport, Cytosol | 3,4-dihydroxymandelate [cytosol] ⇌ 3,4-dihydroxymandelate [extracellular] | several | - | SLC22A8 or SLC22A6 | 14737013
CE6205te: 5-Methoxytryptophol Transport, Cytosol | 5-methoxytryptophol [cytosol] ⇌ 5-methoxytryptophol [extracellular] | several | - | SLC22A8 or SLC22A6 | 14737013
ISOBUTtm: Transport of Isobutyrylglycine into Cytosol | isobutyrylglycine [mitochondria] → isobutyrylglycine [cytosol] | several | - | - | 20836999
ISOBUTte: Transport of Isobutyrylglycine into Extracellular Space | isobutyrylglycine [cytosol] → isobutyrylglycine [extracellular] | several | 3.1.2.2 | - | 20836999
NACCYStm: Transport of N-Acetyl-L-Cysteine into Cytosol | N-acetyl-L-cysteine [mitochondria] ⇌ N-acetyl-L-cysteine [cytosol] | several | - | - | -
NACCYSte: Transport of N-Acetyl-L-Cysteine into Extracellular Space | N-acetyl-L-cysteine [cytosol] ⇌ N-acetyl-L-cysteine [extracellular] | several | - | - | -
T4HCINNMtm: Transport of Trans-4-Coumarate, Mitochondrial | 4-coumarate [mitochondria] ⇌ 4-coumarate [cytosol] | several | - | - | -
4HBZte: Transport of 4-Hydroxybenzoate, Extracellular Space | 4-hydroxybenzoate [cytosol] → 4-hydroxybenzoate [extracellular] | several | - | - | -
SUCSALtm: Transport of Succinic Semialdehyde, Mitochondrial | succinate semialdehyde [mitochondria] ⇌ succinate semialdehyde [cytosol] | several | - | - | -
SUCSALte: Transport of Succinic Semialdehyde, Extracellular Space | succinate semialdehyde [cytosol] ⇌ succinate semialdehyde [extracellular] | several | 3.1.2.2 | - | -
CE7081tr: Transport of 15(R)-HEPE, Endoplasmatic Reticulum, Active Transport | 15(R)-HEPE [endoplasmic reticulum] + ATP [endoplasmic reticulum] + H2O [endoplasmic reticulum] → 15(R)-HEPE [cytosol] + ADP [endoplasmic reticulum] + H+ [endoplasmic reticulum] + Pi [endoplasmic reticulum] | several | - | - | 24653705, 9831619, 5555776, 23104810
CE7081tm: Transport of 15(R)-HEPE, Extracellular Space, Active Transport | 15(R)-HEPE [cytosol] + ATP [cytosol] + H2O [cytosol] → ADP [cytosol] + H+ [cytosol] + Pi [cytosol] + 15(R)-HEPE [extracellular] | several | 3.1.2.2 | - | 24653705, 9831619, 5555776, 23104810
EGMEtr: Transport of Succinic Semialdehyde, Mitochondrial | ecgonine-methyl ester [endoplasmic reticulum] ⇌ ecgonine-methyl ester [cytosol] | several | - | - | -
EGMEte: Transport of Succinic Semialdehyde, Extracellular Space | ecgonine-methyl ester [cytosol] ⇌ ecgonine-methyl ester [extracellular] | several | - | - | -
12HARACHDtr: Transport of 12 Hydroxy Arachidonic Acid, Endoplasmatic Reticulum, Active Transport | 12-hydroxy-arachidonate [endoplasmic reticulum] + ATP [endoplasmic reticulum] + H2O [endoplasmic reticulum] → ADP [endoplasmic reticulum] + H+ [endoplasmic reticulum] + Pi [endoplasmic reticulum] + 12-hydroxy-arachidonate [cytosol] | several | - | - | 9831619, 5555776, 23104810
12HARACHDte: Transport of 12 Hydroxy Arachidonic Acid, Extracellular Space, Active Transport | ATP [cytosol] + H2O [cytosol] + 12-hydroxy-arachidonate [cytosol] → ADP [cytosol] + H+ [cytosol] + Pi [cytosol] + 12-hydroxy-arachidonate [extracellular] | several | - | - | 9831619, 5555776, 23104810
18HARACHDtr: Transport of 18 Hydroxy Arachidonic Acid, Endoplasmatic Reticulum, Active Transport | 18-hydroxy-arachidonate [endoplasmic reticulum] + ATP [endoplasmic reticulum] + H2O [endoplasmic reticulum] → ADP [endoplasmic reticulum] + H+ [endoplasmic reticulum] + Pi [endoplasmic reticulum] + 18-hydroxy-arachidonate [cytosol] | several | - | - | 9831619, 5555776, 23104810
18HARACHDte: Transport of 18 Hydroxy Arachidonic Acid, Extracellular Space, Active Transport | ATP [cytosol] + H2O [cytosol] + 18-hydroxy-arachidonate [cytosol] → ADP [cytosol] + H+ [cytosol] + Pi [cytosol] + 18-hydroxy-arachidonate [extracellular] | several | - | - | 9831619, 5555776, 23104810
SQLtr: Transport of Squalene, Endoplasmatic Reticulum, within Chylomicron | squalene [endoplasmic reticulum] → squalene [cytosol] | several | - | - | 10998465
SQLte: Transport of Squalene, Extracellular Space, within Chylomicron | squalene [cytosol] → squalene [extracellular] | several | - | - | 10998465
5G2OXPTtx: Transport of 5-Guanidino-2-Oxopentanoic Acid, Peroxisomal | 5-guanidino-2-oxopentanoate [peroxisome] ⇌ 5-guanidino-2-oxopentanoate [cytosol] | several | - | - | -
5G2OXPTte: Transport of 5-Guanidino-2-Oxopentanoic Acid, Extracellular | 5-guanidino-2-oxopentanoate [cytosol] ⇌ 5-guanidino-2-oxopentanoate [extracellular] | several | - | - | -
DHEAte: Transport of 3Beta-Hydroxyandrost-5-En-17-One | ATP [cytosol] + dehydroepiandrosterone [cytosol] + H2O [cytosol] → ADP [cytosol] + H+ [cytosol] + Pi [cytosol] + dehydroepiandrosterone [extracellular] | several | - | - | 15448171
EANDRSTRNtr: Transport of 16Alpha-Hydroxydehydroepiandrosterone, Endoplasmatic Reticulum | 16alpha-hydroxydehydroepiandrosterone [endoplasmic reticulum] + ATP [cytosol] + H2O [cytosol] → ADP [cytosol] + H+ [cytosol] + Pi [cytosol] + 16alpha-hydroxydehydroepiandrosterone [cytosol] | several | - | - | 15290871
EANDRSTRNte: Transport of 16Alpha-Hydroxydehydroepiandrosterone, Extracellular | ATP [cytosol] + H2O [cytosol] + 16alpha-hydroxydehydroepiandrosterone [cytosol] → ADP [cytosol] + H+ [cytosol] + Pi [cytosol] + 16alpha-hydroxydehydroepiandrosterone [extracellular] | several | - | ABCB1 | 15290871
ANDRSTANDRtr: Transport of 5Alpha-Androstane-3, 17-Dione, Endoplasmatic Reticulum | 5alpha-androstane-3,17-dione [endoplasmic reticulum] + ATP [cytosol] + H2O [cytosol] → 5alpha-androstane-3,17-dione [cytosol] + ADP [cytosol] + H+ [cytosol] + Pi [cytosol] | several | - | - | 15290871
ANDRSTANDRte: Transport of 5Alpha-Androstane-3, 17-Dione, Extracellular | 5alpha-androstane-3,17-dione [cytosol] + ATP [cytosol] + H2O [cytosol] → ADP [cytosol] + H+ [cytosol] + Pi [cytosol] + 5alpha-androstane-3,17-dione [extracellular] | several | - | ABCB1 | 15290871
ESTRONEte: Transport of Estrone, Extracellular | ATP [cytosol] + estrone [cytosol] + H2O [cytosol] → ADP [cytosol] + H+ [cytosol] + Pi [cytosol] + estrone [extracellular] | several | - | - | 15290871, 11105986
C05298te: Transport of 2-Hydroxyestrone, Extracellular | 2-hydroxyestrone [cytosol] + ATP [cytosol] + H2O [cytosol] → ADP [cytosol] + H+ [cytosol] + Pi [cytosol] + 2-hydroxyestrone [extracellular] | several | - | - | 15290871, 11105986
HC02020tr: Transport of Cholesterol-Ester-Palm, Endoplasmatic Reticulum, within Lipoproteins | cholesterol-ester-palm [endoplasmic reticulum] → cholesterol-ester-palm [cytosol] | several | - | - | 10998465
HC02020te: Transport of Cholesterol-Ester-Palm, Extracellular Space, within Lipoproteins | cholesterol-ester-palm [cytosol] → cholesterol-ester-palm [extracellular] | several | - | - | 10998465
XOL24OHtr: Transport of (24S)-24-Hydroxycholesterol, Endoplasmatic Reticulum, within Lipoproteins | 24-hydroxycholesterol [endoplasmic reticulum] → 24-hydroxycholesterol [cytosol] | several | - | - | 10998465
XOL24OHte: Transport of (24S)-24-Hydroxycholesterol, Extracellular Space, within Lipoproteins | 24-hydroxycholesterol [cytosol] → 24-hydroxycholesterol [extracellular] | several | - | - | 10998465
XOL25OHtr: Transport of 25-Hydroxycholesterol, Endoplasmatic Reticulum, within Lipoproteins | 25-hydroxycholesterol [endoplasmic reticulum] → 25-hydroxycholesterol [cytosol] | several | - | - | 10998465
XOL25OHte: Transport of 25-Hydroxycholesterol, Extracellular Space, within Lipoproteins | 25-hydroxycholesterol [cytosol] → 25-hydroxycholesterol [extracellular] | several | - | - | 10998465
DSMSTEROLtr: Transport of Desmosterol, Endoplasmatic Reticulum, within Lipoproteins | desmosterol [endoplasmic reticulum] → desmosterol [cytosol] | several | - | - | 10998465
DSMSTEROLte: Transport of Desmosterol, Extracellular Space, within Lipoproteins | desmosterol [cytosol] → desmosterol [extracellular] | several | - | - | 10998465
3ITYR_Lte: Transport of 3-Iodo-L-Tyrosine | 3-iodo-L-tyrosine [cytosol] + Na+ [extracellular] ⇌ Na+ [cytosol] + 3-iodo-L-tyrosine [extracellular] | several | - | - | -
35DIODTYRte: Transport of 3, 5-Diiodo-L-Tyrosine | 3,5-diiodo-L-tyrosine [cytosol] + Na+ [extracellular] ⇌ Na+ [cytosol] + 3,5-diiodo-L-tyrosine [extracellular] | several | - | - | -
13_CIS_RETNte: Transport of 13-Cis-Retinoate | 13-cis-retinoate [cytosol] ⇌ 13-cis-retinoate [extracellular] | several | - | - | -
CE1617te: Transport of 9-Cis-Retinoate | 9-cis-retinoate [cytosol] ⇌ 9-cis-retinoate [extracellular] | several | - | - | -
HC00460te: 2, 5-Dihydroxybenzoate Diffusion, Cytosol | 2,5-dihydroxybenzoate [cytosol] ⇌ 2,5-dihydroxybenzoate [extracellular] | several | - | - | -
FNA5MOXAMte: Formyl-N-Acetyl-5-Methoxykynurenamine Diffusion, Cytosol | formyl-N-acetyl-5-methoxykynurenamine [cytosol] ⇌ formyl-N-acetyl-5-methoxykynurenamine [extracellular] | several | - | - | -
CE5643te: Peroxynitrite Diffusion, Cytosol | peroxynitrite [cytosol] ⇌ peroxynitrite [extracellular] | several | - | - | 19267456
CE1401te: Transport of HomocysteineThiolactone | homocysteine-thiolactone [cytosol] ⇌ homocysteine-thiolactone [extracellular] | several | - | - | 22406444
GLUCYSte: Transport (ATP-Dependent) into Extracellular Space | ATP [cytosol] + gamma-glutamyl-cysteine [cytosol] + H2O [cytosol] → ADP [cytosol] + H+ [cytosol] + Pi [cytosol] + gamma-glutamyl-cysteine [extracellular] | several | - | - | 12897433
MELATNte: Melatonin Diffusion, Cytosol | melatonin [cytosol] → melatonin [extracellular] | several | - | - | 15649735
6HOXMELATNte: 6-Hydroxymelatonin Diffusion, Cytosol | 6-hydroxymelatonin [cytosol] → 6-hydroxymelatonin [extracellular] | several | - | - | -
C10164te: Assumed Passive Diffusion into Extracellular Space | picolinic acid [cytosol] ⇌ picolinic acid [extracellular] | several | - | - | -
C05767te: Assumed Passive Diffusion into Extracellular Space | uroporphyrin I [cytosol] ⇌ uroporphyrin I [extracellular] | several | - | - | -
PPBNGte: Assumed Passive Diffusion into Extracellular Space | porphobilinogen [cytosol] ⇌ porphobilinogen [extracellular] | several | - | - | -
12PPDRte: Assumed Passive Diffusion into Extracellular Space | propane-1,2-diol [cytosol] ⇌ propane-1,2-diol [extracellular] | several | - | - | -
AMETAMte: Assumed Passive Diffusion into Extracellular Space | S-adenosylmethioninamine [cytosol] ⇌ S-adenosylmethioninamine [extracellular] | several | - | - | 12031851
XYLULte: Assumed Passive Diffusion into Extracellular Space | L-xylulose [cytosol] ⇌ L-xylulose [extracellular] | several | - | - | -
XYLUDte: Assumed Passive Diffusion into Extracellular Space | D-xylulose [cytosol] ⇌ D-xylulose [extracellular] | several | - | - | -
GLCNte: Assumed Passive Diffusion into Extracellular Space | D-gluconic acid [cytosol] ⇌ D-gluconic acid [extracellular] | several | - | - | -
CE0737te: Assumed Passive Diffusion into Extracellular Space | malonic-dialdehyde [cytosol] ⇌ malonic-dialdehyde [extracellular] | several | - | - | 7132582
CH4Ste: Assumed Passive Diffusion into Extracellular Space | Methanethiol [cytosol] ⇌ Methanethiol [extracellular] | several | - | - | -
IM4ACte: Assumed Passive Diffusion into Extracellular Space | imidazole-4-acetate [extracellular] ⇌ imidazole-4-acetate [cytosol] | several | - | - | -
SPHGNte: Passive Diffusion into Extracellular Space | sphinganine [extracellular] ⇌ sphinganine [cytosol] | several | - | - | 16009329, 25133174
HMR_8737 | sphinganine [cytosol] ⇌ sphinganine [endoplasmic reticulum] | several | - | - | -
SPHGNtn: Sphinganine Intracellular Transport | sphinganine [cytosol] ⇌ sphinganine [nucleus] | several | - | - | -
SPHGNtg: Sphinganine Intracellular Transport | sphinganine [cytosol] ⇌ sphinganine [Golgi apparatus] | several | - | - | -
C13856te: Assumed Passive Diffusion into Extracellular Space | 2-arachidonoylglycerol [cytosol] ⇌ 2-arachidonoylglycerol [extracellular] | several | - | - | 16808043, 25817877
CE2049te: Transport (ATP-Dependent) into Extracellular Space | 12,13-hydroxyoctadec-9(z)-enoate [cytosol] + ATP [cytosol] + H2O [cytosol] → ADP [cytosol] + H+ [cytosol] + Pi [cytosol] + 12,13-hydroxyoctadec-9(z)-enoate [extracellular] | several | - | - | 9831619, 5555776, 23104810
CE2047te: Transport (ATP-Dependent) into Extracellular Space | 9,10-hydroxyoctadec-12(Z)-enoate [cytosol] + ATP [cytosol] + H2O [cytosol] → ADP [cytosol] + H+ [cytosol] + Pi [cytosol] + 9,10-hydroxyoctadec-12(Z)-enoate [extracellular] | several | - | - | 9831619, 5555776, 23104810
FDPte: Transport to Extracellular Space | fructose-1,6-bisphosphate [cytosol] ⇌ fructose-1,6-bisphosphate [extracellular] | several | - | - | -
COKEte: Transport of Cocaine | cocaine [extracellular] ⇌ cocaine [cytosol] | several | - | - | -
COKEtr: Transport of Cocaine, Endoplasmic Reticulum | cocaine [cytosol] ⇌ cocaine [endoplasmic reticulum] | several | - | - | -
5A2OPNTNtx: Transport of 5-Amino-2-Oxopentanoic Acid, Peroxisome | 5-amino-2-oxopentanoic acid [peroxisome] ⇌ 5-amino-2-oxopentanoic acid [cytosol] | several | - | - | -
5A2OPNTNte: Transport of 5-Amino-2-Oxopentanoic Acid, Extracellular | 5-amino-2-oxopentanoic acid [cytosol] ⇌ 5-amino-2-oxopentanoic acid [extracellular] | several | - | - | -
LANOSTtr: Transport of Lanosterol, Endoplasmic Reticulum | lanosterol [endoplasmic reticulum] → lanosterol [cytosol] | several | - | - | -
LANOSTte: Transport of Lanosterol | lanosterol [cytosol] → lanosterol [extracellular] | several | - | - | 10998465
DOPA4SFt: Dopamine 4-0-Sulfate Transport (Diffusion) | Dopamine 4-O-Sulphate [cytosol] → Dopamine 4-O-Sulphate [extracellular] | several | - | - | 23826355
DOPA4GLCURt: Dopamine 4-O-Glucuronide Transport | ATP [cytosol] + H2O [cytosol] + Dopamine-4-O-Glucuronide [cytosol] → ADP [cytosol] + H+ [cytosol] + Pi [cytosol] + Dopamine-4-O-Glucuronide [extracellular] | several | 3.6.3.44 | ABCC1 | -
DOPA3GLCURt: Dopamine 3-O-Glucuronide Transport | ATP [cytosol] + H2O [cytosol] + Dopamine-3-O-Glucuronide [cytosol] → ADP [cytosol] + H+ [cytosol] + Pi [cytosol] + Dopamine-3-O-Glucuronide [extracellular] | several | 3.6.3.44 | ABCC1 | 8640791
CE5026t: Transport of 5-S-Glutathionyl-L-Dopa | 5-S-glutathionyl-L-dopa [cytosol] + ATP [cytosol] + H2O [cytosol] → ADP [cytosol] + H+ [cytosol] + Pi [cytosol] + 5-S-glutathionyl-L-dopa [extracellular] | several | 3.6.3.44 | RALBP1 or ABCC1 | 9164836
CE1261t: Transport of 5-S-Cysteinyldopa | 5-S-cysteinyldopa [cytosol] ⇌ 5-S-cysteinyldopa [extracellular] | several | - | - | -
4GLU56DIHDINDt: Transport of 4-S-Glutathionyl-5, 6-Dihydroxyindoline | ATP [cytosol] + H2O [cytosol] + 4-S-Glutathionyl-5,6-Dihydroxyindoline [cytosol] → ADP [cytosol] + H+ [cytosol] + Pi [cytosol] + 4-S-Glutathionyl-5,6-Dihydroxyindoline [extracellular] | several | - | - | -
5CYSDOPAt: Transport of 5-S-Cysteinyldopamine | 5-S-Cysteinyldopamine [cytosol] ⇌ 5-S-Cysteinyldopamine [extracellular] | several | - | - | -
CE5025t: Transport of 5-S-Glutathionyl-Dopamine | 5-S-glutathionyl-dopamine [cytosol] + ATP [cytosol] + H2O [cytosol] → ADP [cytosol] + H+ [cytosol] + Pi [cytosol] + 5-S-glutathionyl-dopamine [extracellular] | several | 3.6.3.44 | RALBP1 or ABCC1 | -
CE2172t: Transport of 6, 7-Dihydroxy-1, 2, 3, 4-Tetrahydroisoquinoline | 6,7-dihydroxy-1,2,3,4-tetrahydroisoquinoline [cytosol] ⇌ 6,7-dihydroxy-1,2,3,4-tetrahydroisoquinoline [extracellular] | several | - | - | 8420138
CE5629t: Transport of 6, 7-Dihydroxy-1, 2, 3, 4-Tetrahydroisoquinoline | 1,2-dehydrosalsolinol [cytosol] ⇌ 1,2-dehydrosalsolinol [extracellular] | several | - | - | 8420138
GA1tl: Ganglioside Ga1 (Asialo Gm1) Endocytosis | GA1 [extracellular] → GA1 [lysosome] | several | - | - | -
GM1Atl: Ganglioside Gm1A Endocytosis | GM1alpha [extracellular] → GM1alpha [lysosome] | several | - | - | -
GM2Atl: Ganglioside Gm2A Endocytosis | GM2alpha [extracellular] → GM2alpha [lysosome] | several | - | - | -
GALGLUSIDEtg2: Lactosylceramide Endocytosis | Galactosyl Glucosyl Ceramide [extracellular] → Galactosyl Glucosyl Ceramide [Golgi apparatus] | several | - | - | -
GALGLUSIDEtl2: Lactosylceramide Endocytosis | Galactosyl Glucosyl Ceramide [extracellular] → Galactosyl Glucosyl Ceramide [lysosome] | several | - | - | -
GD3tg: Ganglioside Gd3 Endocytosis | GD3 [extracellular] → GD3 [Golgi apparatus] | several | - | - | -
GD3tl: Ganglioside Gd3 Endocytosis | GD3 [extracellular] → GD3 [lysosome] | several | - | - | -
GD3tlc: Transport of Gd3, Lysosomal | GD3 [lysosome] → GD3 [cytosol] | several | - | - | -
GD3tm: Transport of Gd3, Mitochondrial | GD3 [cytosol] → GD3 [mitochondria] | several | - | - | -
GM1tg: Ganglioside Gm1 Endocytosis | Ganglioside Gm1 [extracellular] → Ganglioside Gm1 [Golgi apparatus] | several | - | - | -
GM1tl: Ganglioside Gm1 Endocytosis | Ganglioside Gm1 [extracellular] → Ganglioside Gm1 [lysosome] | several | - | - | -
GM2tg: Ganglioside Gm2 Endocytosis | GM2 [extracellular] → GM2 [Golgi apparatus] | several | - | - | -
GM2tl: Ganglioside Gm2 Endocytosis | GM2 [extracellular] → GM2 [lysosome] | several | - | - | -
NH4tr: Ammonia Er Transport, Diffusion | NH4+ [cytosol] ⇌ NH4+ [endoplasmic reticulum] | several | - | - | -